Organism: Candidatus Arcanibacter lacustris. Proteins placed by automatic annotation (unreviewed entries).

Sub-pathway: CoA from (R)-pantothenate
Step 1 of 5: pantothenate kinase (EC 2.7.1.33). Genes: SZ25_00557 (A0A0F5MP57), coaX (SZ25_00562, A0A0F5MP62)
  (R)-pantothenate + ATP = (R)-4'-phosphopantothenate + ADP + H(+) [RHEA:16373]
Step 4 of 5: pantetheine-phosphate adenylyltransferase (EC 2.7.7.3). Genes: coaD (SZ25_00790, A0A0F5MMU6)
  (R)-4'-phosphopantetheine + ATP + H(+) = 3'-dephospho-CoA + diphosphate [RHEA:19801]
Step 5 of 5: dephospho-CoA kinase (EC 2.7.1.24). Genes: coaE (SZ25_00522, A0A0F5MQQ2)
  3'-dephospho-CoA + ATP = ADP + CoA + H(+) [RHEA:18245]

Pathway: coenzyme A biosynthesis (cofactor biosynthesis) in Candidatus Arcanibacter lacustris.
